MapMan bin: Lipid metabolism > glycerolipid biosynthesis > phosphatidylcholine > acyl-CoA:lysophosphatidylcholine acyltransferase
Species: Daucus carota
Database: MapMan bin assignment (PLAZA 5.0)
Identifier: 5.2.5.6
Parent bin: Lipid metabolism > glycerolipid biosynthesis > phosphatidylcholine

Genes assigned to this bin (3):
- DCAR_004677
- DCAR_008422
- DCAR_024220
